# Enzyme classification > EC_1 oxidoreductases > EC_1.13 oxidoreductase acting on single donor with incorporation of molecular oxygen (oxygenase)

Organism: Oryza sativa ssp. indica
Source: MapMan bin assignment (PLAZA 5.0)

Genes assigned to this bin (8):
- OsR498G0306871300.01
- OsR498G0306873300.01
- OsR498G0306875300.01
- OsR498G0307013100.01
- OsR498G0408658500.01
- OsR498G0510408500.01
- OsR498G0816439800.01
- OsR498G0816440900.01

Identifier: 50.1.12
Parent bin: Enzyme classification > EC_1 oxidoreductases
